3-deoxy-D-manno-octulosonate biosynthesis in Telluria aromaticivorans

Class: Carbohydrate biosynthesis. Proteins placed by automatic annotation (unreviewed entries).

Sub-pathway: 3-deoxy-D-manno-octulosonate from D-ribulose 5-phosphate
Step 2 of 3: 3-deoxy-8-phosphooctulonate synthase (EC 2.5.1.55). Genes: kdsA (HGB41_05590, A0A7Y2JZ86)
  D-arabinose 5-phosphate + phosphoenolpyruvate + H2O = 3-deoxy-alpha-D-manno-2-octulosonate-8-phosphate + phosphate [RHEA:14053]
